Receptor: Scara5
Organism: Rattus norvegicus

Ligands in cell-cell communication lists:
- Fth1 (Ferritin heavy chain): listed by ConnectomeDB2025; inferred from the human pair; PMID 32907880
- Ftl1 (Ferritin light chain 1): listed by ConnectomeDB2025; inferred from the human pair; PMID 32907880
- Hmgb1 (High mobility group protein B1): listed by ConnectomeDB2025; inferred from the human pair; PMID 27647835
- Vwf (von Willebrand factor (Fragment)): listed by ConnectomeDB2025; inferred from the human pair; PMID 31126000